Pathway: Various types of N-glycan biosynthesis - Silene latifolia (white campion)
KEGG pathway slaf00513
Organism: Silene latifolia (white campion) (Eukaryotes > Plants > Eudicots > Pink family)
Projected from a reference pathway through KEGG orthologs, so not all of it need apply to this organism.
Only part of this genome's gene assignments is listed here.
Class: Metabolism > Glycan biosynthesis and metabolism

## Reactions
- (Glc)3 (GlcNAc)2 (Man)9 (PP-Dol)1 + Protein asparagine => Dolichyl diphosphate + (Glc)3 (GlcNAc)2 (Man)9 (Asn)1. Protein asparagine + G00008 <=> Dolichyl diphosphate + G00009 (R05976, EC 2.4.99.18). Catalysed by dolichyl-diphosphooligosaccharide---protein glycosyltransferase subunit 4: 141607032; dolichyl-diphosphooligosaccharide---protein glycosyltransferase subunit 1 (ribophorin I): 141611923; dolichyl-diphosphooligosaccharide---protein glycosyltransferase subunit 2 (ribophorin II): 141605247; dolichyl-diphosphooligosaccharide---protein glycosyltransferase subunit DDOST/WBP1: 141599213; dolichyl-diphosphooligosaccharide---protein glycosyltransferase subunit MAGT1/TUSC3: 141642595; oligosaccharyltransferase complex subunit OSTC: 141605718; transmembrane protein 258: 141592566; dolichyl-diphosphooligosaccharide--protein glycosyltransferase subunit KCP2: 141648089.
- (GlcNAc)2 (Man)9 (Asn)1 => (GlcNAc)2 (Man)8 (Asn)1. H2O + G00011 <=> D-Mannose + G10694 (R06722, EC 3.2.1.209). Catalysed by endoplasmic reticulum Man9GlcNAc2 1,2-alpha-mannosidase: 141600337.
- (GlcNAc)2 (Man)8 (Asn)1 => (GlcNAc)2 (Man)5 (Asn)1. G10694 + 3 H2O <=> G00012 + 3 D-Mannose (R12479, EC 3.2.1.113). Catalysed by mannosyl-oligosaccharide alpha-1,2-mannosidase: 141622631.
- (GlcNAc)2 (Man)5 (Asn)1 => (GlcNAc)3 (Man)5 (Asn)1. UDP-N-acetyl-D-glucosamine + G00012 <=> UDP + G00013 (R05983, EC 2.4.1.101). Catalysed by alpha-1,3-mannosyl-glycoprotein beta-1,2-N-acetylglucosaminyltransferase: 141610566.
- (GlcNAc)3 (Man)5 (Asn)1 => (GlcNAc)3 (Man)3 (Asn)1. G00013 + 2 H2O <=> G00014 + 2 alpha-D-Mannose (R05984, EC 3.2.1.114). Catalysed by alpha-mannosidase II: 141604794.
- (GlcNAc)3 (Man)3 (Asn)1 => (GlcNAc)4 (Man)3 (Asn)1. UDP-N-acetyl-D-glucosamine + G00014 <=> UDP + G00015 (R05985, EC 2.4.1.143). Catalysed by alpha-1,6-mannosyl-glycoprotein beta-1,2-N-acetylglucosaminyltransferase: 141610736.
- (GlcNAc)4 (Man)3 (Xyl)1 (Asn)1 => (GlcNAc)4 (LFuc)1 (Man)3 (Xyl)1 (Asn)1. GDP-L-fucose + G00179 <=> GDP + G13056 (R09318, EC 2.4.1.214). Catalysed by glycoprotein 3-alpha-L-fucosyltransferase: 141592307.
- (GlcNAc)3 (LFuc)1 (Man)3 (Asn)1 => (GlcNAc)3 (LFuc)2 (Man)3. GDP-L-fucose + G10770 <=> GDP + G05477 (R11318, EC 2.4.1.214). Catalysed by glycoprotein 3-alpha-L-fucosyltransferase: 141592307.
- UDP-N-acetyl-D-glucosamine + N-Acetyl-D-glucosaminyldiphosphodolichol <=> UDP + N,N'-Chitobiosyldiphosphodolichol (R05970, EC 2.4.1.141). Catalysed by beta-1,4-N-acetylglucosaminyltransferase: 141600699.
- GDP-D-mannose + N,N'-Chitobiosyldiphosphodolichol <=> GDP + G00003 (R05972, EC 2.4.1.142). Catalysed by beta-1,4-mannosyltransferase: 141653368.
- GDP-D-mannose + G00003 <=> GDP + G00004 (R05973, EC 2.4.1.132). Catalysed by alpha-1,3/alpha-1,6-mannosyltransferase: 141647036.
- G00005 + GDP-D-mannose <=> G10526 + GDP (R06127, EC 2.4.1.131). Catalysed by alpha-1,2-mannosyltransferase: 141600333.
- G10526 + GDP-D-mannose <=> G00006 + GDP (R06128, EC 2.4.1.131). Catalysed by alpha-1,2-mannosyltransferase: 141600333.
- GDP-D-mannose + G00004 <=> GDP + G00005 (R06238, EC 2.4.1.257). Catalysed by alpha-1,3/alpha-1,6-mannosyltransferase: 141647036.
- Dolichyl phosphate D-mannose + G00006 <=> Dolichyl phosphate + G10595 (R06258, EC 2.4.1.258). Catalysed by alpha-1,3-mannosyltransferase: 141612509.
- Dolichyl phosphate D-mannose + G10596 <=> Dolichyl phosphate + G10597 (R06260, EC 2.4.1.260). Catalysed by alpha-1,6-mannosyltransferase: 141605244.

## Interactions and regulation (reference wiring, genes placed by orthology)
- Key: -> activation, -| inhibition, => induced expression, =| repressed expression, --- binding, -+- dissociation, ..> indirect effect, -/- lost interaction, ... state change.
- 141600337 [MAN1B] is linked to 141622631 [MAN1A_C] (relation type not given)
- 141622631 [MAN1A_C] is linked to 141610566 [MGAT1] (relation type not given)
- 141610566 [MGAT1] is linked to 141604794 [MAN2] (relation type not given)
- 141604794 [MAN2] is linked to 141610736 [MGAT2] (relation type not given)

## Other genes on the map
- 141596940: alpha-1,4-fucosyltransferase [K14412; EC 2.4.1.65]

## Modules complete in this genome
- N-glycosylation by oligosaccharyltransferase (M00072)
